One subsystem of Gemmobacter-aquarius (paromita98/RECONSTRUCTION-OF-GENOME-SCALE-METABOLIC-MODEL), a genome-scale metabolic model of Paragemmobacter aquarius: 9 reactions and 2 genes.

1. L-Ornithine:2-oxo-acid aminotransferase, EC 2.6.1.13
   2-Oxoglutarate + Ornithine ⇌ L-Glutamate + L-Glutamate5-semialdehyde  (cytosol)
   Genes: NZ_CP028918_1_2462265_2463521

2. L-glutamate 5-semialdehyde dehydratase (spontaneous)
   L-Glutamate5-semialdehyde → H2O + H+ + 1-Pyrroline-5-carboxylate  (cytosol)

3. L-Proline:NAD+ 5-oxidoreductase, EC 1.5.1.2
   2 H+ + NADH + 1-Pyrroline-5-carboxylate → NAD + L-Proline  (cytosol)

4. proline oxidase, EC 1.5.5.2
   L-Proline + Ubiquinone-8 → H+ + 1-Pyrroline-5-carboxylate + Ubiquinol-8  (cytosol)
   Genes: NZ_CP028918_1_2481085_2477912

5. L-Proline:NADP+ 5-oxidoreductase, EC 1.5.1.2
   2 H+ + NADPH + 1-Pyrroline-5-carboxylate → NADP + L-Proline  (cytosol)

6. L-ornithine:2-oxoglutarate aminotransferase, EC 2.6.1.13
   2-Oxoglutarate + Ornithine → H2O + H+ + L-Glutamate + 3,4-Dihydro-2H-Pyrrole-2-carboxylate  (cytosol)
   Genes: NZ_CP028918_1_2462265_2463521

7. Carbamoyl-phosphate:L-ornithine carbamoyltransferase, EC 2.1.3.3
   Carbamoylphosphate + Ornithine → Phosphate + H+ + Citrulline  (cytosol)

8. trans-4-Hydroxy-L-proline:NAD+ 5-oxidoreductase, EC 1.5.1.2
   NAD + trans-4-Hydroxy-L-proline → 2 H+ + NADH + 3-Hydroxy-L-1-pyrroline-5-carboxylate  (cytosol)

9. trans-4-Hydroxy-L-proline:NADP+ 5-oxidoreductase, EC 1.5.1.2
   NADP + trans-4-Hydroxy-L-proline → 2 H+ + NADPH + 3-Hydroxy-L-1-pyrroline-5-carboxylate  (cytosol)

Genes: NZ_CP028918_1_2462265_2463521, NZ_CP028918_1_2481085_2477912

Subsystem: PWY-8187